L-methionine biosynthesis via salvage pathway in Chondromyces crocatus

Class: Amino-acid biosynthesis. Proteins placed by automatic annotation (unreviewed entries).

Sub-pathway: S-methyl-5-thio-alpha-D-ribose 1-phosphate from S-methyl-5'-thioadenosine (phosphorylase route)
Step 1 of 1: S-methyl-5'-thioadenosine phosphorylase (EC 2.4.2.28). Genes: mtnP (CMC5_049990, A0A0K1EJ00)
  S-methyl-5'-thioadenosine + phosphate = 5-(methylsulfanyl)-alpha-D-ribose 1-phosphate + adenine [RHEA:11852]

Sub-pathway: L-methionine from S-methyl-5-thio-alpha-D-ribose 1-phosphate
Step 1 of 6: S-methyl-5-thioribose-1-phosphate isomerase (EC 5.3.1.23). Genes: mtnA (CMC5_066630, A0A0K1EP52)
  5-(methylsulfanyl)-alpha-D-ribose 1-phosphate = 5-(methylsulfanyl)-D-ribulose 1-phosphate [RHEA:19989]
